AGORA2 Aeromonas caviae FDAARGOS 72: Galactose metabolism
Organism: Aeromonas caviae FDAARGOS 72
5 reactions and 11 genes.

reaction | equation | compartment | EC | gene rule | PMID
GALU: UTP-Glucose-1-Phosphate Uridylyltransferase | D-Glucose 1-phosphate + H+ + UTP ⇌ Diphosphate + UDPglucose | cytosol | 2.7.7.9 | Aeromonas_caviae_FDAARGOS_72__.RAST.CDS.3454 | -
UDPG4E: UDPglucose 4-Epimerase | UDPglucose ⇌ UDP-D-galactose(2-) | cytosol | 5.1.3.2 | Aeromonas_caviae_FDAARGOS_72__.RAST.CDS.1238 or Aeromonas_caviae_FDAARGOS_72__.RAST.CDS.2878 or Aeromonas_caviae_FDAARGOS_72__.RAST.CDS.257 or Aeromonas_caviae_FDAARGOS_72__.RAST.CDS.1687 | -
GALT: Galactose-1-Phosphate Uridylyltransferase | D-galactopyranose 1-phosphate + H+ + UTP ⇌ Diphosphate + UDP-D-galactose(2-) | cytosol | 2.7.7.10, 2.7.7.64 | Aeromonas_caviae_FDAARGOS_72__.RAST.CDS.256 or Aeromonas_caviae_FDAARGOS_72__.RAST.CDS.2877 | -
LACZ: b-galactosidase | H2O + Lactose → D-Galactose + D-glucose | cytosol | 3.2.1.23 | Aeromonas_caviae_FDAARGOS_72__.RAST.CDS.268 or Aeromonas_caviae_FDAARGOS_72__.RAST.CDS.2881 | -
GALK: Galactokinase | ATP + D-Galactose → ADP + D-galactopyranose 1-phosphate + H+ | cytosol | 2.7.1.6 | Aeromonas_caviae_FDAARGOS_72__.RAST.CDS.2876 or Aeromonas_caviae_FDAARGOS_72__.RAST.CDS.255 | -